Solute transport > channels > MCU calcium uniporter complex
Cenchrus purpureus, MapMan bin assignment (PLAZA 5.0)

Identifier: 24.3.15
Parent bin: Solute transport > channels
Child terms with annotated genes: Solute transport > channels > MCU calcium uniporter complex > channel component MCU (14); Solute transport > channels > MCU calcium uniporter complex > regulator component MICU (4)

Solute transport > channels > MCU calcium uniporter complex > channel component MCU (14):
- GWHGAORA005632
- GWHGAORA005641
- GWHGAORA010737
- GWHGAORA018494
- GWHGAORA026810
- GWHGAORA031172
- GWHGAORA031181
- GWHGAORA040194
- GWHGAORA040229
- GWHGAORA043064
- GWHGAORA045254
- GWHGAORA052118
- GWHGAORA055147
- GWHGAORA064910

Solute transport > channels > MCU calcium uniporter complex > regulator component MICU (4):
GWHGAORA059803, GWHGAORA024425, GWHGAORA022364, GWHGAORA062232
